EMBL GEMs Limnothrix rosea IAM M 220: Arginine and proline metabolism
Organism: Limnothrix rosea IAM M 220
21 reactions and 18 genes.
The model file names no subsystems; reactions are grouped by the subsystem or pathway that their identifiers have in BiGG, VMH, KEGG or MetaCyc, so a group may be only a fragment of its pathway.

reaction | equation | compartment | EC | gene rule | PMID
ABTA: 4-aminobutyrate transaminase | 4-Aminobutanoate + 2-Oxoglutarate -> L-Glutamate + Succinic semialdehyde | cytosol | 2.6.1.19 | WP_075889293.1 or WP_075894285.1 | -
ACGS: N-acetylglutamate synthase | Acetyl-CoA + L-Glutamate -> N-Acetyl-L-glutamate + CoA + H+ | cytosol | 2.3.1.1 | WP_075890084.1 | -
ACGK: Acetylglutamate kinase | N-Acetyl-L-glutamate + ATP -> N-Acetyl-L-glutamyl 5-phosphate + ADP | cytosol | 2.7.2.8 | WP_075893240.1 | -
AGPR: N-acetyl-g-glutamyl-phosphate reductase | N-Acetyl-L-glutamate 5-semialdehyde + NADP+ + Phosphate <-> N-Acetyl-L-glutamyl 5-phosphate + H+ + NADPH | cytosol | 1.2.1.38 | WP_075889236.1 | -
ACOTA: Acetylornithine transaminase | N2-Acetyl-L-ornithine + 2-Oxoglutarate <-> N-Acetyl-L-glutamate 5-semialdehyde + L-Glutamate | cytosol | 2.6.1.11 | WP_075894285.1 | -
NACODA: N-acetylornithine deacetylase | N-Acetyl-L-glutamate 5-semialdehyde + H2O -> Acetate + L-Glutamate 5-semialdehyde | cytosol | - | - | -
G5SADs: L-glutamate 5-semialdehyde dehydratase (spontaneous) | L-Glutamate 5-semialdehyde -> 1-Pyrroline-5-carboxylate + H+ + H2O | cytosol | - | none (spontaneous) | -
P5CD: 1-pyrroline-5-carboxylate dehydrogenase | 1-Pyrroline-5-carboxylate + 2 H2O + NAD+ -> L-Glutamate + H+ + NADH | cytosol | 1.5.1.12 | WP_075889149.1 | -
GLU5K: Glutamate 5-kinase | ATP + L-Glutamate -> ADP + L-Glutamate 5-phosphate | cytosol | 2.7.2.11 | WP_075892879.1 | -
G5SD: Glutamate-5-semialdehyde dehydrogenase | L-Glutamate 5-phosphate + H+ + NADPH -> L-Glutamate 5-semialdehyde + NADP+ + Phosphate | cytosol | 1.2.1.41 | WP_075889251.1 or WP_075891119.1 | -
G5SD2: Glutamate 5 semialdehyde dehydrogenase | L-Glutamate 5-phosphate + H+ + NADH -> L-Glutamate 5-semialdehyde + NAD+ + Phosphate | cytosol | 1.2.1.41 | WP_075891119.1 | -
P5CR: Pyrroline-5-carboxylate reductase | 1-Pyrroline-5-carboxylate + 2 H+ + NADPH -> NADP+ + L-Proline | cytosol | 1.5.1.2 | WP_075893187.1 | -
PROD2: Proline dehydrogenase | FAD + L-Proline -> 1-Pyrroline-5-carboxylate + FADH2 + H+ | cytosol | 1.5.99.8 | WP_075889149.1 | -
P5CRx: Pyrroline-5-carboxylate reductase(nadh) | 1-Pyrroline-5-carboxylate + 2 H+ + NADH -> NAD+ + L-Proline | cytosol | 1.5.99.8 | WP_075893187.1 | -
SSALy: Succinate-semialdehyde dehydrogenase (NADP) | H2O + NADP+ + Succinic semialdehyde -> 2 H+ + NADPH + Succinate | cytosol | 1.2.1.79 | WP_075894039.1 | -
CBPS: Carbamoyl-phosphate synthase (glutamine-hydrolysing) | 2 ATP + L-Glutamine + H2O + Bicarbonate -> 2 ADP + Carbamoyl phosphate + L-Glutamate + 2 H+ + Phosphate | cytosol | 6.3.5.5 | WP_075891421.1 and WP_075892586.1 | -
OCBT: Ornithine carbamoyltransferase | Carbamoyl phosphate + Ornithine <-> L-Citrulline + H+ + Phosphate | cytosol | 2.1.3.3 | WP_075888983.1 | -
ARGSS: Argininosuccinate synthase | L-Aspartate + ATP + L-Citrulline -> AMP + N(omega)-(L-Arginino)succinate + H+ + Diphosphate | cytosol | 6.3.4.5 | WP_075890820.1 | -
ARGSL: Argininosuccinate lyase | N(omega)-(L-Arginino)succinate <-> L-Arginine + Fumarate | cytosol | 4.3.2.1 | WP_075894291.1 | -
ARGDC: Arginine decarboxylase | L-Arginine + H+ -> Agmatine + CO2 | cytosol | 4.1.1.19 | WP_075892963.1 | -
AGMT: Agmatinase | Agmatine + H2O -> Putrescine + Urea | cytosol | 3.5.3.11 | WP_075893828.1 | -